Pathway: Carbon fixation pathways in prokaryotes - Shewanella oncorhynchi
KEGG pathway sog00720
Organism: Shewanella oncorhynchi (Prokaryotes > Bacteria > other Gammaproteobacteria > Shewanella)
Projected from a reference pathway through KEGG orthologs, so not all of it need apply to this organism.
Class: Metabolism > Energy metabolism

Carbon fixation is an important pathway for autotrophs living in various environments. Plants and cyanobacteria fix CO2 as organic compounds using solar energy mainly by the reductive pentose phosphate cycle (also called Calvin cycle, Calvin-Benson cycle, or Calvin-Benson-Bassham cycle). There are, at least, five additional carbon fixation pathways known to exist in autotrophic bacteria and archaea, which differ in reducing compounds, energy source, and oxygen sensitivity of enzymes. (i) The reductive citric acid cycle (Arnon-Buchanan cycle) is found in microaerophiles and anaerobes, such as green sulfur bacteria. In one complete turn of this cycle, four molecules of CO2 are fixed by the enzymes that are sensitive to oxygen, resulting in the production of one molecule of oxaloacetate, which is itself an intermediate of the cycle. (ii) The reductive acetyl-CoA pathway (Wood-Ljungdahl pathway) is found in strictly anaerobic bacteria and archaea (Proteobacteria, Planctomycetes, Spirochaetes, and Euryarchaeota), some of which are methane-forming. A bifunctional enzyme, carbon monoxide dehydrogenase/acetyl-CoA synthase, catalyzes the reactions from CO2 to CO and from CO2 to a methyl group, and then to generate acetyl-CoA. (iii) The 3-hydroxypropionate bicycle is found in some green non-sulphur bacteria of the family Chloroflexaceae. In one complete turn of this bicycle, three molecules of bicarbonate are converted into one molecule of pyruvate. In addition, this bicycle provides the secondary benefit of useful intermediates for biosynthesis: acetyl-CoA, glyoxylate, and succinyl-CoA. (iv) The hydroxypropionate-hydroxybutyrate cycle is found in aerobic Crenarchaeota, Acidianus, Metallosphaera, and Sulfolobales. Some of the intermediates and the carboxylation reactions are the same as in the 3-hydroxypropionate bicycle. One complete turn of this cycle generates two molecules of acetyl-CoA, one of which is reutilized in the the cycle and the other is removed for cell material biosynthesis. (v) The dicarboxylate-hydroxybutyrate cycle was named after its intermediates: succinate (a kind of dicarboxylate) and hydroxybutyrate. This cycle has been found only in Ignicoccus hospitals, a strictly anaerobic hyperthermophilic archaea. Recent genome study suggests that this cycle may exist in Desulfurococcales (to which Ignicoccus belongs) and Thermoproteales (a taxon close to the origin of archaea). The first half of the cycle, from acetyl-CoA to succinate-CoA, corresponds to the reductive citric acid cycle and the latter half of the cycle, from succinate-CoA to two molecules of acetyl-CoA, corresponds to the hydroxypropionate-hydroxybutyrate cycle.

Phosphate acetyltransferase-acetate kinase pathway, acetyl-CoA => acetate (module M00579, complete in this genome):
1. Acetyl-CoA <=> Acetyl phosphate. Acetyl-CoA + Orthophosphate <=> CoA + Acetyl phosphate (R00230, EC 2.3.1.8). Catalysed by phosphate acetyltransferase: pta (RA178_08565).
2. Acetyl phosphate <=> Acetate. ATP + Acetate <=> ADP + Acetyl phosphate (R00315, EC 2.7.2.1). Catalysed by acetate kinase: ackA (RA178_08570).

Reductive citrate cycle (Arnon-Buchanan cycle) (module M00173, partly present):
1. Acetyl-CoA => Pyruvate. Reaction R01196 or R10866. No gene is listed for this step.
2. Pyruvate => Phosphoenolpyruvate. ATP + Pyruvate + H2O <=> AMP + Phosphoenolpyruvate + Orthophosphate (R00199, EC 2.7.9.2). Catalysed by pyruvate, water dikinase: ppsA (RA178_10085).
3. Phosphoenolpyruvate => Oxaloacetate. Orthophosphate + Oxaloacetate <=> H2O + Phosphoenolpyruvate + CO2 (R00345, EC 4.1.1.31). Catalysed by phosphoenolpyruvate carboxylase: ppc (RA178_20825).
4. Oxaloacetate => (S)-Malate. (S)-Malate + NAD+ <=> Oxaloacetate + NADH + H+ (R00342, EC 1.1.1.37). Catalysed by malate dehydrogenase: mdh (RA178_18595).
5. (S)-Malate <=> Fumarate. (S)-Malate <=> Fumarate + H2O (R01082, EC 4.2.1.2). Catalysed by fumarate hydratase, class I: RA178_12605; fumarate hydratase, class II: fumC (RA178_02805).
6. Fumarate <=> Succinate. Quinone + Succinate <=> Hydroquinone + Fumarate (R02164, EC 1.3.5.1). Catalysed by succinate dehydrogenase flavoprotein subunit: RA178_03020, RA178_19935; succinate dehydrogenase flavoprotein subunit: sdhA (RA178_09945); succinate dehydrogenase iron-sulfur subunit: RA178_09950; succinate dehydrogenase cytochrome b subunit: sdhC (RA178_09935); succinate dehydrogenase membrane anchor subunit: sdhD (RA178_09940); succinate dehydrogenase iron-sulfur subunit: RA178_03015, RA178_19930; succinate dehydrogenase subunit C: RA178_03025, RA178_19940, RA178_19945.
7. Succinate => Succinyl-CoA. ATP + Succinate + CoA <=> ADP + Orthophosphate + Succinyl-CoA (R00405, EC 6.2.1.5). Catalysed by succinyl-CoA synthetase alpha subunit: sucD (RA178_09970); succinyl-CoA synthetase beta subunit: sucC (RA178_09965).
8. Succinyl-CoA => 2-Oxoglutarate. Reaction R01197. No gene is listed for this step.
9. 2-Oxoglutarate => Isocitrate. Isocitrate + NADP+ <=> 2-Oxoglutarate + CO2 + NADPH + H+ (R00267, EC 1.1.1.42). Catalysed by isocitrate dehydrogenase: RA178_10150.
10. Isocitrate => cis-Aconitate. Isocitrate <=> cis-Aconitate + H2O (R01900, EC 4.2.1.3). Catalysed by aconitate hydratase 2 / 2-methylisocitrate dehydratase: acnB (RA178_19770).
11. cis-Aconitate => Citrate. Citrate <=> cis-Aconitate + H2O (R01325, EC 4.2.1.3). Catalysed by aconitate hydratase 2 / 2-methylisocitrate dehydratase: acnB.
12. Citrate => (3S)-Citryl-CoA. Reaction R01322. No gene is listed for this step.
13. (3S)-Citryl-CoA => Oxaloacetate + Acetyl-CoA. Reaction R00354. No gene is listed for this step.

Further reactions:
Acetyl-CoA => Malonyl-CoA. ATP + Acetyl-CoA + HCO3- <=> ADP + Orthophosphate + Malonyl-CoA (R00742, EC 6.4.1.2). Catalysed by acetyl-CoA carboxylase biotin carboxyl carrier protein: accB (RA178_19420).
Acetoacetyl-CoA => Acetyl-CoA. 2 Acetyl-CoA <=> CoA + Acetoacetyl-CoA (R00238, EC 2.3.1.9). Catalysed by acetyl-CoA C-acetyltransferase: RA178_14920.
Formate + Tetrahydrofolate => 10-Formyltetrahydrofolate. Tetrahydrofolate + Formate + ATP <=> ADP + Orthophosphate + 10-Formyltetrahydrofolate (R00943, EC 6.3.4.3). Catalysed by formate--tetrahydrofolate ligase: RA178_19210.
10-Formyltetrahydrofolate => 5,10-Methenyltetrahydrofolate. 5,10-Methenyltetrahydrofolate + H2O <=> 10-Formyltetrahydrofolate + H+ (R01655, EC 3.5.4.9). Catalysed by methylenetetrahydrofolate dehydrogenase (NADP+) / methenyltetrahydrofolate cyclohydrolase: folD (RA178_14400).
5,10-Methenyltetrahydrofolate => 5,10-Methylenetetrahydrofolate. 5,10-Methylenetetrahydrofolate + NADP+ <=> 5,10-Methenyltetrahydrofolate + NADPH (R01220, EC 1.5.1.5). Catalysed by methylenetetrahydrofolate dehydrogenase (NADP+) / methenyltetrahydrofolate cyclohydrolase: folD.
5,10-Methylenetetrahydrofolate => 5-Methyltetrahydrofolate. 5-Methyltetrahydrofolate + NAD+ <=> 5,10-Methylenetetrahydrofolate + NADH + H+ (R07168, EC 1.5.1.54). Catalysed by methylenetetrahydrofolate reductase (NADH): metF (RA178_02900).
Fumarate <=> Succinate. Succinate + 2 Ferricytochrome c <=> Fumarate + 2 Ferrocytochrome c (R13137, EC 1.3.2.4). Catalysed by fumarate reductase (cytochrome): fccA (RA178_17680).
Acetate => Acetyl-CoA. ATP + Acetate + CoA <=> AMP + Diphosphate + Acetyl-CoA (R00235, EC 6.2.1.1). Catalysed by acetyl-CoA synthetase: acs (RA178_13640).

Modules complete in this genome:
Phosphate acetyltransferase-acetate kinase pathway, acetyl-CoA => acetate (M00579)
